Organism: Erigeron canadensis
Source: MapMan bin assignment (PLAZA 5.0)

Genes assigned to this bin (1):
- ECA248G1435

MapMan bin: Secondary metabolism > terpenoids > carotenoid biosynthesis > xanthophylls > carotenoid hydroxylase activities > carotenoid epsilon-ring hydroxylase (LUT1)
Identifier: 9.1.6.2.1.3
Parent bin: Secondary metabolism > terpenoids > carotenoid biosynthesis > xanthophylls > carotenoid hydroxylase activities
